3',5'-cyclic AMP degradation in Zosterops lateralis melanops

Class: Purine metabolism. Proteins placed by automatic annotation (unreviewed entries).

Sub-pathway: AMP from 3',5'-cyclic AMP
Step 1 of 1: 3',5'-cyclic-AMP phosphodiesterase (EC 3.1.4.53). Genes: ENSZLMG00000000878.1 (A0A8D2NPK2), ENSZLMG00000005182.1 (A0A8D2P2N9), ENSZLMG00000006427.1 (A0A8D2P450), ENSZLMG00000007112.1 (A0A8D2P6T5), ENSZLMG00000008343.1 (A0A8D2PCV7)
  3',5'-cyclic AMP + H2O = AMP + H(+) [RHEA:25277]

Not placed at a step:
Other members. Genes: ENSZLMG00000000878.1 (A0A8D2NK34), ENSZLMG00000011033.1 (A0A8D2PNL4)
